Selenocysteinyl-tRNA(Sec) biosynthesis in Oribacterium asaccharolyticum ACB7

Class: Aminoacyl-tRNA biosynthesis. Proteins placed by automatic annotation (unreviewed entries).

Sub-pathway: selenocysteinyl-tRNA(Sec) from L-seryl-tRNA(Sec) (bacterial route)
Step 1 of 1: L-seryl-tRNA(Sec) selenium transferase (EC 2.9.1.1). Genes: selA (HMPREF9624_00749, G9WV15)
  L-seryl-tRNA(Sec) + selenophosphate + H(+) = L-selenocysteinyl-tRNA(Sec) + phosphate [RHEA:22728]
